Organism: Oryza rufipogon
Source: OrufipogonCyc enzyme list, placed on PMN pathways by enzyme name (computationally predicted pathway/genome database)

Reactions in order:
1. L-glutamate + glyoxylate <=> 2-oxoglutarate + glycine (EC 2.6.1.4)
   enzyme: glycine transaminase, encoded by ORUFI07G00560, ORUFI08G21910
2. glyoxylate + L-serine <=> glycine + hydroxypyruvate (EC 2.6.1.45)
   enzyme: serine-glyoxylate aminotransferase, encoded by ORUFI08G21910
3. L-threonine <=> glycine + acetaldehyde (EC 4.1.2.48, 4.1.2.5)
   enzyme: threonine aldolase, encoded by ORUFI04G20250
4. L-serine + a tetrahydrofolate <=> glycine + a 5,10-methylenetetrahydrofolate + H2O (EC 2.1.2.1)
   enzyme: 5,10-methylenetetrahydrofolate:glycine hydroxymethyltransferase, encoded by ORUFI11G13350, ORUFI12G10620, ORUFI05G18610, ORUFI01G42340, ORUFI03G34850

Genes (8): ORUFI07G00560, ORUFI08G21910, ORUFI04G20250, ORUFI11G13350, ORUFI12G10620, ORUFI05G18610, ORUFI01G42340, ORUFI03G34850

The pathway described above is: glycine biosynthesis

Identifier: GLYSYN2-PWY
Pathway class: Glycine Biosynthesis
Linked pathways: L-threonine -> L-threonine biosynthesis; L-serine -> L-serine biosynthesis I
Evidence in the reference record: computational

Summary (from the reference record of this pathway):
In plants, glycine can be generated from at least three routes. One involves serine hydroxymethyltransferase. Serine hydroxymethyltransferase catalyzes a reversible reaction, the interconversion of serine and glycine. The reaction equilibrium slightly favors glycine production. In leaves, during photorespiration when the high concentration of glycine is produced, the reaction is driven towards serine biosynthesis. In roots and other non-photorespiratory tissues, the enzyme more likely contributes to glycine biosynthesis. The Arabidopsis genome has at least five predicted serine hydroxymethyltransferase genes. Two of them have mitochondrial targeting signals, and the other three don't have any organelle targeting signals and probably cytosolic[PMID 10806255]. However, their molecular functions and in vivo roles remain to be characterized. Another route of glycine biosynthesis is via threonine aldolase, which converts threonine to glycine and acetaldehyde. There are two genes in Arabidopsis encoding functional threonine aldolase. Knock-out mutants of THA1 have a 50-fold buildup of threonine and a 50% decrease of glycine content in seedlings. Knock-out mutants of THA2 is lethal. The THA2 mutant can be rescued by overproduction of threonine deaminase, another route of threonine degradation, indicating that over-accumulation of threonine rather than the decrease of glycine causes the lethal phenotype. It also indicates that glycine production via the threonine aldolase route is not essential in Arabidopsis[PMID 17172352]. Glycine can also be produced from glyoxylate by glyoxylate aminotransferase. There are at least two distinct types of glyoxylate aminotransferase activities in plants. One has primarily serine:glyoxylate aminotransferase activity, the other exhibits primarily glutamate:glyoxylate aminotransferase activity. In Arabidopsis, a single gene, AGT1, encodes the former enzyme, whereas two genes AOAT1 (GGAT1) and AOAT2 (GGAT2) are responsible for the later enzyme activity. Mutations of AGT1 or AOAT1 indicate that both genes are important for photorespiration in the peroxisome[PMID 11309139, 12631323].
